Medtr2g099610 targets (part 1 of 2)
Medicago truncatula, PlantRegMap

Method: promoter scan with the factor's binding motif, no further support

Genes with the motif in their promoter (2375):
Medtr0001s0700, Medtr0002s0510, Medtr0004s0300, Medtr0007s0310, Medtr0008s0130, Medtr0009s0040, Medtr0010s0230, Medtr0010s0290, Medtr0010s0310, Medtr0010s0360, Medtr0013s0130, Medtr0014s0350, Medtr0015s0100, Medtr0016s0150, Medtr0019s0320, Medtr0020s0050, Medtr0020s0170, Medtr0022s0330, Medtr0024s0050, Medtr0024s0220, Medtr0027s0200, Medtr0032s0090, Medtr0035s0050, Medtr0036s0250, Medtr0039s0050,
Medtr0041s0130, Medtr0047s0100, Medtr0048s0130, Medtr0052s0040, Medtr0054s0080, Medtr0056s0160, Medtr0057s0100, Medtr0065s0130, Medtr0068s0070, Medtr0069s0080, Medtr0080s0060, Medtr0084s0060, Medtr0087s0050, Medtr0089s0070, Medtr0089s0130, Medtr0091s0050, Medtr0091s0080, Medtr0095s0040, Medtr0101s0020, Medtr0105s0070, Medtr0106s0030, Medtr0107s0100, Medtr0110s0010, Medtr0124s0070, Medtr0128s0130,
Medtr0129s0050, Medtr0134s0040, Medtr0137s0040, Medtr0140s0100, Medtr0143s0050, Medtr0147s0060, Medtr0153s0020, Medtr0153s0030, Medtr0160s0090, Medtr0166s0040, Medtr0173s0010, Medtr0186s0090, Medtr0205s0020, Medtr0205s0040, Medtr0206s0010, Medtr0240s0040, Medtr0242s0030, Medtr0254s0060, Medtr0256s0080, Medtr0260s0010, Medtr0283s0050, Medtr0287s0050, Medtr0317s0050, Medtr0322s0040, Medtr0378s0010,
Medtr0386s0030, Medtr0389s0030, Medtr0390s0030, Medtr0394s0040, Medtr0400s0020, Medtr0405s0060, Medtr0433s0030, Medtr0442s0010, Medtr0448s0020, Medtr0488s0020, Medtr0492s0020, Medtr0497s0040, Medtr0503s0010, Medtr0508s0010, Medtr0543s0010, Medtr0566s0010, Medtr0599s0010, Medtr0623s0010, Medtr0652s0020, Medtr0662s0010, Medtr0709s0020, Medtr0716s0030, Medtr0750s0010, Medtr0856s0010, Medtr0896s0010,
Medtr0902s0010, Medtr0903s0010, Medtr0961s0010, Medtr1004s0010, Medtr1068s0010, Medtr1113s0020, Medtr1271s0010, Medtr1342s0020, Medtr1372s0010, Medtr1526s0010, Medtr1684s0010, Medtr1686s0010, Medtr1723s0010, Medtr1761s0010, Medtr1778s0010, Medtr1g007070, Medtr1g007160, Medtr1g007220, Medtr1g007230, Medtr1g007260, Medtr1g007385, Medtr1g007530, Medtr1g007930, Medtr1g008240, Medtr1g009040,
Medtr1g009480, Medtr1g010100, Medtr1g011250, Medtr1g011810, Medtr1g012050, Medtr1g012210, Medtr1g012360, Medtr1g013630, Medtr1g014230, Medtr1g015073, Medtr1g015500, Medtr1g015520, Medtr1g015670, Medtr1g016120, Medtr1g016760, Medtr1g016790, Medtr1g017970, Medtr1g018130, Medtr1g019725, Medtr1g019820, Medtr1g021080, Medtr1g021230, Medtr1g021500, Medtr1g023230, Medtr1g023460,
Medtr1g023530, Medtr1g023910, Medtr1g023985, Medtr1g024860, Medtr1g024870, Medtr1g024970, Medtr1g025620, Medtr1g025680, Medtr1g025850, Medtr1g027410, Medtr1g027860, Medtr1g028010, Medtr1g028480, Medtr1g028920, Medtr1g029210, Medtr1g029340, Medtr1g029650, Medtr1g029680, Medtr1g030380, Medtr1g030720, Medtr1g031440, Medtr1g031450, Medtr1g031800, Medtr1g032700, Medtr1g032760,
Medtr1g033560, Medtr1g034030, Medtr1g034340, Medtr1g034420, Medtr1g034560, Medtr1g034960, Medtr1g034990, Medtr1g035030, Medtr1g035850, Medtr1g036140, Medtr1g036410, Medtr1g037600, Medtr1g038290, Medtr1g038710, Medtr1g038790, Medtr1g039080, Medtr1g040490, Medtr1g040995, Medtr1g041475, Medtr1g041585, Medtr1g041695, Medtr1g041765, Medtr1g041825, Medtr1g041835, Medtr1g042280,
Medtr1g042360, Medtr1g042480, Medtr1g043380, Medtr1g043590, Medtr1g044225, Medtr1g044470, Medtr1g044600, Medtr1g044605, Medtr1g044640, Medtr1g045415, Medtr1g045720, Medtr1g045740, Medtr1g045890, Medtr1g046290, Medtr1g046550, Medtr1g046790, Medtr1g046960, Medtr1g047000, Medtr1g047100, Medtr1g047490, Medtr1g047540, Medtr1g048120, Medtr1g048160, Medtr1g048340, Medtr1g048790,
Medtr1g048840, Medtr1g049050, Medtr1g049170, Medtr1g050270, Medtr1g050308, Medtr1g050312, Medtr1g050345, Medtr1g050352, Medtr1g050478, Medtr1g050765, Medtr1g050925, Medtr1g051285, Medtr1g051310, Medtr1g051540, Medtr1g051570, Medtr1g051645, Medtr1g051685, Medtr1g051690, Medtr1g051765, Medtr1g051820, Medtr1g052165, Medtr1g052490, Medtr1g052720, Medtr1g052865, Medtr1g053275,
Medtr1g054055, Medtr1g054210, Medtr1g054260, Medtr1g054300, Medtr1g054590, Medtr1g054725, Medtr1g054865, Medtr1g055055, Medtr1g055070, Medtr1g055150, Medtr1g055175, Medtr1g055375, Medtr1g056280, Medtr1g057430, Medtr1g057450, Medtr1g057890, Medtr1g058250, Medtr1g059100, Medtr1g059650, Medtr1g059900, Medtr1g060060, Medtr1g060100, Medtr1g060170, Medtr1g060500, Medtr1g060520,
Medtr1g060570, Medtr1g060610, Medtr1g060890, Medtr1g061000, Medtr1g061110, Medtr1g061910, Medtr1g062480, Medtr1g062620, Medtr1g062770, Medtr1g063140, Medtr1g063810, Medtr1g064005, Medtr1g064300, Medtr1g064620, Medtr1g066690, Medtr1g066830, Medtr1g067370, Medtr1g067490, Medtr1g067750, Medtr1g068835, Medtr1g068860, Medtr1g068875, Medtr1g068880, Medtr1g068905, Medtr1g068935,
Medtr1g069255, Medtr1g069260, Medtr1g069325, Medtr1g069560, Medtr1g069640, Medtr1g069645, Medtr1g069660, Medtr1g069845, Medtr1g069900, Medtr1g069910, Medtr1g070380, Medtr1g070405, Medtr1g070450, Medtr1g070525, Medtr1g070970, Medtr1g071010, Medtr1g071130, Medtr1g071630, Medtr1g071870, Medtr1g072250, Medtr1g072290, Medtr1g073200, Medtr1g073500, Medtr1g073570, Medtr1g073800,
Medtr1g075460, Medtr1g075540, Medtr1g076460, Medtr1g077230, Medtr1g077940, Medtr1g079320, Medtr1g080890, Medtr1g080960, Medtr1g081410, Medtr1g081580, Medtr1g082660, Medtr1g082850, Medtr1g082870, Medtr1g082920, Medtr1g083810, Medtr1g083860, Medtr1g084000, Medtr1g085020, Medtr1g086070, Medtr1g086460, Medtr1g087015, Medtr1g087190, Medtr1g087260, Medtr1g087310, Medtr1g087480,
Medtr1g088400, Medtr1g088550, Medtr1g088670, Medtr1g088710, Medtr1g088945, Medtr1g090650, Medtr1g090700, Medtr1g090723, Medtr1g090787, Medtr1g090920, Medtr1g091047, Medtr1g091880, Medtr1g092460, Medtr1g093010, Medtr1g093060, Medtr1g093115, Medtr1g093790, Medtr1g094040, Medtr1g094670, Medtr1g094815, Medtr1g095145, Medtr1g095470, Medtr1g096170, Medtr1g096750, Medtr1g096820,
Medtr1g097070, Medtr1g097230, Medtr1g097390, Medtr1g097530, Medtr1g098220, Medtr1g098400, Medtr1g098410, Medtr1g098450, Medtr1g098540, Medtr1g099290, Medtr1g099440, Medtr1g101370, Medtr1g102070, Medtr1g102100, Medtr1g102260, Medtr1g102530, Medtr1g102770, Medtr1g102860, Medtr1g102940, Medtr1g103720, Medtr1g105230, Medtr1g105415, Medtr1g105765, Medtr1g105780, Medtr1g105940,
Medtr1g105960, Medtr1g105970, Medtr1g106050, Medtr1g106570, Medtr1g107175, Medtr1g107415, Medtr1g107490, Medtr1g108290, Medtr1g108820, Medtr1g108840, Medtr1g109360, Medtr1g109430, Medtr1g110370, Medtr1g110440, Medtr1g110560, Medtr1g110860, Medtr1g111330, Medtr1g111400, Medtr1g111690, Medtr1g112330, Medtr1g112650, Medtr1g112700, Medtr1g114050, Medtr1g114150, Medtr1g114170,
Medtr1g114730, Medtr1g115160, Medtr1g115380, Medtr1g115420, Medtr1g116010, Medtr1g116470, Medtr1g418505, Medtr1g475250, Medtr1g492860, Medtr2g005010, Medtr2g005100, Medtr2g005990, Medtr2g006210, Medtr2g006360, Medtr2g006960, Medtr2g006990, Medtr2g007000, Medtr2g007100, Medtr2g007220, Medtr2g007400, Medtr2g007570, Medtr2g007590, Medtr2g007780, Medtr2g008100, Medtr2g008140,
Medtr2g008870, Medtr2g008920, Medtr2g009290, Medtr2g009410, Medtr2g009940, Medtr2g010010, Medtr2g010110, Medtr2g010170, Medtr2g010420, Medtr2g010430, Medtr2g011350, Medtr2g011630, Medtr2g013160, Medtr2g013440, Medtr2g014210, Medtr2g014220, Medtr2g014420, Medtr2g015260, Medtr2g015740, Medtr2g017710, Medtr2g017910, Medtr2g018270, Medtr2g018540, Medtr2g018720, Medtr2g018940,
Medtr2g019000, Medtr2g019700, Medtr2g020090, Medtr2g020180, Medtr2g020500, Medtr2g020660, Medtr2g020900, Medtr2g020920, Medtr2g021050, Medtr2g021252, Medtr2g021560, Medtr2g021700, Medtr2g021780, Medtr2g021810, Medtr2g021960, Medtr2g022310, Medtr2g023950, Medtr2g023980, Medtr2g024110, Medtr2g024430, Medtr2g025050, Medtr2g025420, Medtr2g025800, Medtr2g025960, Medtr2g026960,
Medtr2g027820, Medtr2g028855, Medtr2g028980, Medtr2g030180, Medtr2g030450, Medtr2g030875, Medtr2g031250, Medtr2g031450, Medtr2g031640, Medtr2g031670, Medtr2g031680, Medtr2g031700, Medtr2g033730, Medtr2g034140, Medtr2g034495, Medtr2g034500, Medtr2g035040, Medtr2g035070, Medtr2g035105, Medtr2g035230, Medtr2g035310, Medtr2g036000, Medtr2g036600, Medtr2g036710, Medtr2g037320,
Medtr2g037420, Medtr2g037610, Medtr2g037880, Medtr2g038090, Medtr2g039390, Medtr2g040350, Medtr2g040960, Medtr2g041700, Medtr2g042540, Medtr2g043400, Medtr2g043470, Medtr2g044870, Medtr2g045010, Medtr2g045020, Medtr2g045255, Medtr2g045420, Medtr2g045550, Medtr2g047070, Medtr2g047150, Medtr2g047865, Medtr2g047878, Medtr2g047895, Medtr2g048223, Medtr2g048290, Medtr2g048570,
Medtr2g048580, Medtr2g048635, Medtr2g048830, Medtr2g048835, Medtr2g049000, Medtr2g049300, Medtr2g054670, Medtr2g055140, Medtr2g055310, Medtr2g055970, Medtr2g058430, Medtr2g058520, Medtr2g058595, Medtr2g058600, Medtr2g059490, Medtr2g060555, Medtr2g060750, Medtr2g060950, Medtr2g061500, Medtr2g063813, Medtr2g065338, Medtr2g066020, Medtr2g066040, Medtr2g066050, Medtr2g066750,
Medtr2g066940, Medtr2g067150, Medtr2g067190, Medtr2g067200, Medtr2g067370, Medtr2g067680, Medtr2g067960, Medtr2g068650, Medtr2g069230, Medtr2g069410, Medtr2g070160, Medtr2g070540, Medtr2g071630, Medtr2g072180, Medtr2g072610, Medtr2g075100, Medtr2g075880, Medtr2g075900, Medtr2g076160, Medtr2g076360, Medtr2g076710, Medtr2g076860, Medtr2g076920, Medtr2g078030, Medtr2g078390,
Medtr2g079160, Medtr2g079510, Medtr2g079810, Medtr2g080210, Medtr2g081480, Medtr2g081920, Medtr2g082165, Medtr2g083110, Medtr2g083130, Medtr2g083720, Medtr2g083800, Medtr2g083870, Medtr2g084620, Medtr2g084675, Medtr2g084715, Medtr2g085075, Medtr2g085085, Medtr2g086500, Medtr2g086660, Medtr2g086970, Medtr2g087125, Medtr2g087190, Medtr2g087640, Medtr2g087700, Medtr2g088010,
Medtr2g088230, Medtr2g088460, Medtr2g088730, Medtr2g089315, Medtr2g089320, Medtr2g089350, Medtr2g089360, Medtr2g090300, Medtr2g090305, Medtr2g090365, Medtr2g090465, Medtr2g090480, Medtr2g090640, Medtr2g090840, Medtr2g090910, Medtr2g090920, Medtr2g091120, Medtr2g093730, Medtr2g093960, Medtr2g094300, Medtr2g094710, Medtr2g095850, Medtr2g096390, Medtr2g097600, Medtr2g097870,
Medtr2g098330, Medtr2g098920, Medtr2g099075, Medtr2g099710, Medtr2g099780, Medtr2g099870, Medtr2g100050, Medtr2g100260, Medtr2g100380, Medtr2g100460, Medtr2g101140, Medtr2g101270, Medtr2g101290, Medtr2g101410, Medtr2g101900, Medtr2g102430, Medtr2g102705, Medtr2g102960, Medtr2g103500, Medtr2g103680, Medtr2g104970, Medtr2g105120, Medtr2g105760, Medtr2g426070, Medtr2g435890,
Medtr2g436030, Medtr2g436370, Medtr2g436440, Medtr2g436540, Medtr2g436970, Medtr2g437390, Medtr2g437420, Medtr2g437560, Medtr2g438440, Medtr2g445180, Medtr2g449730, Medtr2g450200, Medtr2g451420, Medtr2g461310, Medtr3g005060, Medtr3g005295, Medtr3g005770, Medtr3g006000, Medtr3g006065, Medtr3g006150, Medtr3g006480, Medtr3g006500, Medtr3g006530, Medtr3g006570, Medtr3g006580,
Medtr3g006640, Medtr3g006850, Medtr3g007260, Medtr3g007280, Medtr3g007380, Medtr3g007430, Medtr3g007920, Medtr3g007950, Medtr3g008320, Medtr3g008410, Medtr3g008640, Medtr3g008720, Medtr3g009250, Medtr3g009260, Medtr3g009290, Medtr3g009300, Medtr3g009310, Medtr3g010510, Medtr3g010880, Medtr3g010940, Medtr3g011140, Medtr3g011160, Medtr3g011170, Medtr3g011190, Medtr3g011210,
Medtr3g013740, Medtr3g013805, Medtr3g013860, Medtr3g014030, Medtr3g014410, Medtr3g014450, Medtr3g015185, Medtr3g015620, Medtr3g016280, Medtr3g017470, Medtr3g018960, Medtr3g019180, Medtr3g019200, Medtr3g019240, Medtr3g019520, Medtr3g021000, Medtr3g021170, Medtr3g021450, Medtr3g023050, Medtr3g023190, Medtr3g023270, Medtr3g023820, Medtr3g023900, Medtr3g023930, Medtr3g024130,
Medtr3g025200, Medtr3g025380, Medtr3g025550, Medtr3g026030, Medtr3g026190, Medtr3g026715, Medtr3g026893, Medtr3g027530, Medtr3g027610, Medtr3g028430, Medtr3g028570, Medtr3g029850, Medtr3g030140, Medtr3g030250, Medtr3g030280, Medtr3g030310, Medtr3g030560, Medtr3g030790, Medtr3g030800, Medtr3g031110, Medtr3g031400, Medtr3g031890, Medtr3g032130, Medtr3g032170, Medtr3g032710,
Medtr3g033980, Medtr3g034200, Medtr3g034460, Medtr3g035335, Medtr3g036080, Medtr3g036120, Medtr3g036200, Medtr3g036210, Medtr3g036290, Medtr3g037260, Medtr3g037510, Medtr3g037700, Medtr3g040210, Medtr3g040470, Medtr3g040810, Medtr3g045460, Medtr3g045840, Medtr3g046370, Medtr3g046830, Medtr3g048000, Medtr3g048420, Medtr3g050140, Medtr3g050170, Medtr3g050420, Medtr3g050710,
Medtr3g051730, Medtr3g052068, Medtr3g052072, Medtr3g052140, Medtr3g052220, Medtr3g052610, Medtr3g052880, Medtr3g054320, Medtr3g054380, Medtr3g054400, Medtr3g054960, Medtr3g055020, Medtr3g055250, Medtr3g055390, Medtr3g055490, Medtr3g056010, Medtr3g056013, Medtr3g056025, Medtr3g056695, Medtr3g056755, Medtr3g058540, Medtr3g058570, Medtr3g058580, Medtr3g058590, Medtr3g058680,
Medtr3g058940, Medtr3g060390, Medtr3g060820, Medtr3g061020, Medtr3g061070, Medtr3g061120, Medtr3g061130, Medtr3g061590, Medtr3g062313, Medtr3g062840, Medtr3g062990, Medtr3g064390, Medtr3g064650, Medtr3g064660, Medtr3g064880, Medtr3g064910, Medtr3g064940, Medtr3g065380, Medtr3g065410, Medtr3g067340, Medtr3g067820, Medtr3g067930, Medtr3g069120, Medtr3g069345, Medtr3g069520,
Medtr3g069560, Medtr3g070120, Medtr3g071540, Medtr3g071660, Medtr3g072215, Medtr3g072400, Medtr3g074430, Medtr3g074550, Medtr3g074570, Medtr3g074700, Medtr3g077540, Medtr3g078080, Medtr3g078450, Medtr3g078550, Medtr3g078653, Medtr3g078810, Medtr3g079200, Medtr3g079720, Medtr3g079890, Medtr3g080010, Medtr3g080070, Medtr3g080260, Medtr3g080670, Medtr3g080700, Medtr3g080720,
Medtr3g080743, Medtr3g080950, Medtr3g081030, Medtr3g081620, Medtr3g082420, Medtr3g082540, Medtr3g082780, Medtr3g083410, Medtr3g083460, Medtr3g083560, Medtr3g083880, Medtr3g085490, Medtr3g086220, Medtr3g086400, Medtr3g086970, Medtr3g087490, Medtr3g088120, Medtr3g088405, Medtr3g088645, Medtr3g088835, Medtr3g088850, Medtr3g088865, Medtr3g088985, Medtr3g089910, Medtr3g089960,
Medtr3g090210, Medtr3g090510, Medtr3g092627, Medtr3g092730, Medtr3g094210, Medtr3g094890, Medtr3g095610, Medtr3g095630, Medtr3g095720, Medtr3g095880, Medtr3g096280, Medtr3g097080, Medtr3g097260, Medtr3g098260, Medtr3g098580, Medtr3g099900, Medtr3g100390, Medtr3g100550, Medtr3g101200, Medtr3g101350, Medtr3g101470, Medtr3g102370, Medtr3g102520, Medtr3g102610, Medtr3g102620,
Medtr3g103380, Medtr3g103480, Medtr3g103560, Medtr3g104190, Medtr3g104200, Medtr3g104420, Medtr3g104670, Medtr3g104760, Medtr3g105420, Medtr3g105500, Medtr3g106530, Medtr3g107140, Medtr3g107330, Medtr3g107700, Medtr3g108100, Medtr3g108280, Medtr3g108460, Medtr3g108930, Medtr3g109285, Medtr3g109670, Medtr3g109935, Medtr3g109978, Medtr3g109990, Medtr3g110030, Medtr3g110052,
Medtr3g110068, Medtr3g110098, Medtr3g110115, Medtr3g110148, Medtr3g110430, Medtr3g110600, Medtr3g110900, Medtr3g111150, Medtr3g111160, Medtr3g111560, Medtr3g111630, Medtr3g113180, Medtr3g114360, Medtr3g114880, Medtr3g114950, Medtr3g115330, Medtr3g116255, Medtr3g116870, Medtr3g117010, Medtr3g117550, Medtr3g117860, Medtr3g117880, Medtr3g118350, Medtr3g435020, Medtr3g436330,
Medtr3g436570, Medtr3g437790, Medtr3g437840, Medtr3g448730, Medtr3g448820, Medtr3g448920, Medtr3g451000, Medtr3g451410, Medtr3g451710, Medtr3g452130, Medtr3g452170, Medtr3g452180, Medtr3g452290, Medtr3g452950, Medtr3g455890, Medtr3g456070, Medtr3g460950, Medtr3g460980, Medtr3g461480, Medtr3g462060, Medtr3g462080, Medtr3g462480, Medtr3g462530, Medtr3g462570, Medtr3g462730,
Medtr3g463200, Medtr3g463310, Medtr3g463380, Medtr3g463880, Medtr3g463890, Medtr3g464560, Medtr3g464770, Medtr3g465420, Medtr3g465920, Medtr3g466300, Medtr3g466340, Medtr3g466350, Medtr3g467190, Medtr3g491560, Medtr3g498835, Medtr4g005090, Medtr4g006000, Medtr4g006270, Medtr4g006350, Medtr4g006650, Medtr4g006830, Medtr4g007210, Medtr4g007440, Medtr4g007540, Medtr4g007640,
Medtr4g007940, Medtr4g008360, Medtr4g008450, Medtr4g009010, Medtr4g010310, Medtr4g010340, Medtr4g010510, Medtr4g011050, Medtr4g011640, Medtr4g011840, Medtr4g011870, Medtr4g011920, Medtr4g011930, Medtr4g012580, Medtr4g013175, Medtr4g014550, Medtr4g014710, Medtr4g014810, Medtr4g015830, Medtr4g015850, Medtr4g015960, Medtr4g016660, Medtr4g016667, Medtr4g016670, Medtr4g017530,
Medtr4g017860, Medtr4g019040, Medtr4g019225, Medtr4g019300, Medtr4g019500, Medtr4g019560, Medtr4g019610, Medtr4g019990, Medtr4g020020, Medtr4g020490, Medtr4g020850, Medtr4g021125, Medtr4g021160, Medtr4g021220, Medtr4g021360, Medtr4g021590, Medtr4g021760, Medtr4g021785, Medtr4g021790, Medtr4g021835, Medtr4g021845, Medtr4g021855, Medtr4g022890, Medtr4g023070, Medtr4g023080,
Medtr4g023090, Medtr4g023120, Medtr4g023130, Medtr4g023190, Medtr4g023200, Medtr4g023440, Medtr4g023770, Medtr4g023980, Medtr4g024770, Medtr4g024790, Medtr4g024865, Medtr4g025010, Medtr4g026070, Medtr4g026570, Medtr4g027345, Medtr4g027360, Medtr4g027370, Medtr4g027375, Medtr4g027450, Medtr4g027920, Medtr4g027980, Medtr4g028240, Medtr4g028570, Medtr4g028680, Medtr4g028750,
Medtr4g029190, Medtr4g029410, Medtr4g029500, Medtr4g030050, Medtr4g031230, Medtr4g031235, Medtr4g031650, Medtr4g031770, Medtr4g031825, Medtr4g032240, Medtr4g032350, Medtr4g032400, Medtr4g032450, Medtr4g032560, Medtr4g032580, Medtr4g033005, Medtr4g033285, Medtr4g035735, Medtr4g035750, Medtr4g035760, Medtr4g035770, Medtr4g036105, Medtr4g036150, Medtr4g036455, Medtr4g036480,
Medtr4g036630, Medtr4g036905, Medtr4g036915, Medtr4g037490, Medtr4g037500, Medtr4g043765, Medtr4g044687, Medtr4g044730, Medtr4g044740, Medtr4g045693, Medtr4g045737, Medtr4g045840, Medtr4g045863, Medtr4g046660, Medtr4g046673, Medtr4g046843, Medtr4g046847, Medtr4g046877, Medtr4g047610, Medtr4g047950, Medtr4g048490, Medtr4g048510, Medtr4g049910, Medtr4g050490, Medtr4g050580,
Medtr4g050610, Medtr4g050990, Medtr4g051502, Medtr4g051510, Medtr4g051920, Medtr4g052080, Medtr4g052240, Medtr4g052370, Medtr4g052620, Medtr4g052800, Medtr4g052880, Medtr4g053470, Medtr4g053490, Medtr4g053500, Medtr4g053510, Medtr4g054580, Medtr4g054775, Medtr4g054820, Medtr4g054865, Medtr4g054900, Medtr4g055290, Medtr4g055525, Medtr4g056170, Medtr4g056340, Medtr4g057110,
Medtr4g057190, Medtr4g057267, Medtr4g057880, Medtr4g058610, Medtr4g058715, Medtr4g059300, Medtr4g059340, Medtr4g059460, Medtr4g059740, Medtr4g059820, Medtr4g060580, Medtr4g061847, Medtr4g062370, Medtr4g062500, Medtr4g063200, Medtr4g063220, Medtr4g063240, Medtr4g063295, Medtr4g063895, Medtr4g064020, Medtr4g064873, Medtr4g064983, Medtr4g065620, Medtr4g065800, Medtr4g065930
